Organism: Canis lupus familiaris

Receptors in cell-cell communication lists:
1. FLRT1: listed by ConnectomeDB2025; inferred from the human pair; PMID 26633812
2. FLRT2: listed by ConnectomeDB2025; inferred from the human pair; PMID 26633812
3. FLRT3: listed by ConnectomeDB2025; inferred from the human pair; PMID 26633812

Ligand: UNC5A